# SNARE interactions in vesicular transport - Vulpes vulpes (red fox)
KEGG pathway vvp04130
Organism: Vulpes vulpes (red fox) (Eukaryotes > Animals > Mammals > Carnivora)
Derived from the reference map by orthology, which does not show that the pathway is active here.
Class: Genetic Information Processing > Folding, sorting and degradation

## Interactions and regulation (reference wiring, genes placed by orthology)
- VAMP1/VAMP2/VAMP3 activates the complex of SNAP23 + STX1A group (STX1A, STX1B, STX2, STX3, STX4).
- VAMP4 activates the complex of SNAP23 + STX1A group.
- VAMP4 activates the complex of STX16 + STX6 + VTI1A/VTI1B.
- YKT6 activates the complex of VTI1A/VTI1B + STX8 + STX7.
- BET1L/BET1 activates the complex of SEC22B + GOSR2 + STX5.
- SEC22B activates the complex of BNIP1 + USE1 + STX18.

## Genes
- STX1A (112935702): syntaxin-1A [K04560]
- STX1B (112929348): syntaxin-1B [K08486]
- STX2 (112933822): syntaxin-2 isoform X1 [K08486]
- STX3 (112935046): syntaxin-3 [K08486]
- STX19 (112913359): syntaxin 11 [K08487]
- STX11 (112919495): syntaxin 11 [K08487]
- STX7 (112934704): syntaxin-7 [K08488]
- STX16 (112932248): syntaxin 16 [K08489]
- STX5 (112924353): syntaxin 5 [K08490]
- STX17 (112930833): syntaxin 17 [K08491]
- STX18 (112919720): syntaxin 18 [K08492]
- VTI1A (112916139): vesicle transport through interaction with t-SNAREs 1 [K08493]
- VTI1B (112927194): vesicle transport through interaction with t-SNAREs 1 [K08493]
- 112931639: Golgi SNAP receptor complex member 1 [K08495]
- GOSR1 (112933061): Golgi SNAP receptor complex member 1 [K08495]
- GOSR2 (112920683): Golgi SNAP receptor complex member 2 [K08496]
- BNIP1 (112926078): protein transport protein SEC20 [K08497]
- STX6 (112921795): syntaxin 6 [K08498]
- STX8 (112924891): syntaxin 8 [K08501]
- BET1L (112914418): blocked early in transport 1 [K08504]
- BET1 (112923895): blocked early in transport 1 [K08504]
- USE1 (112913118): unconventional SNARE in the endoplasmic reticulum protein 1 [K08507]
- SNAP23 (112919989): synaptosomal-associated protein 23 isoform X1 [K08508]
- SNAP29 (112907438): synaptosomal-associated protein 29 [K08509]
- VAMP1 (112917360): vesicle-associated membrane protein 1 [K08510]
- VAMP8 (112916675): vesicle-associated membrane protein 8 [K08512]
- VAMP4 (112923465): vesicle-associated membrane protein 4 [K08513]
- VAMP5 (112916880): vesicle-associated membrane protein 5 [K08514]
- VAMP7 (112912242): vesicle-associated membrane protein 7 isoform X1 [K08515]
- YKT6 (112911692): synaptobrevin homolog YKT6 [K08516]
- SEC22B (112912046): vesicle transport protein SEC22 [K08517]
- STX4 (112929259): syntaxin-4 [K13502]
- VAMP2 (112924870): vesicle-associated membrane protein 2 [K13504]
- VAMP3 (112924556): vesicle-associated membrane protein 3 [K13505]
